Proteasomal Pup-dependent pathway in Mycolicibacterium sediminis

Class: Protein degradation. Proteins placed by automatic annotation (unreviewed entries).

Other members. Genes: prcB (MSEDJ_45650, A0A7I7QVS0), prcA (MSEDJ_45640, A0A7I7QVU6), pafA (MSEDJ_45570, A0A7I7QVX9), dop (MSEDJ_45670, A0A7I7QVY8), pup (MSEDJ_45660, A0A7I7QX77)
